CTP biosynthesis via de novo pathway in Cutibacterium avidum ATCC 25577

Class: Pyrimidine metabolism. Proteins placed by automatic annotation (unreviewed entries).

Sub-pathway: UDP from UMP (UMPK route)
Step 1 of 1: UMP kinase (EC 2.7.4.22). Genes: pyrH (HMPREF9153_0144, G4CUD8)
  UMP + ATP = UDP + ADP [RHEA:24400]

Sub-pathway: CTP from UDP
Step 2 of 2: CTP synthase (glutamine hydrolyzing) (EC 6.3.4.2). Genes: pyrG (HMPREF9153_1576, G4CYG9)
  UTP + L-glutamine + ATP + H2O = CTP + L-glutamate + ADP + phosphate + 2 H(+) [RHEA:26426]
  UTP + NH4(+) + ATP = CTP + ADP + phosphate + 2 H(+) [RHEA:16597]
  L-glutamine + H2O = L-glutamate + NH4(+) [RHEA:15889]
